Transport reactions in Oncorhynchus tshawytscha (part 12 of 22)
Subsystem of 74940 (GEMsforTrophicLevels), a genome-scale metabolic model of Oncorhynchus tshawytscha. It holds 3903 reactions and 1238 genes.

1727. HMR_2105
   17beta-estradiol-2,3-quinone [cytosol] <=> 17beta-estradiol-2,3-quinone [mitochondria]

1728. HMR_3762
   2-methyl-3-oxopropanoate [cytosol] <=> 2-methyl-3-oxopropanoate [mitochondria]

1729. HMR_3789
   methylmalonate [cytosol] <=> methylmalonate [mitochondria]

1730. HMR_3818
   L-glutamate 5-semialdehyde [cytosol] <=> L-glutamate 5-semialdehyde [mitochondria]

1731. HMR_3946
   H2O2 [cytosol] <=> H2O2 [mitochondria]

1732. HMR_3954
   aminoacetone [mitochondria] => aminoacetone [cytosol]

1733. Assumed Passive Diffusion into Extracellular Space (AACTte)
   aminoacetone [extracellular] <=> aminoacetone [cytosol]

1734. HMR_4205
   thiamin-PP [cytosol] + H+ [inner mitochondria] => H+ [mitochondria] + thiamin-PP [mitochondria]

1735. HMR 4266 (HMR_4266)
   nicotinamide D-ribonucleotide [cytosol] <=> nicotinamide D-ribonucleotide [mitochondria]

1736. HMR_4684
   phenylacetaldehyde [cytosol] + H+ [inner mitochondria] => H+ [mitochondria] + phenylacetaldehyde [mitochondria]

1737. Intracellular Transport of Pacald (PACALDtm)
   phenylacetaldehyde [cytosol] <=> phenylacetaldehyde [mitochondria]

1738. HMR_4720
   pantetheine [cytosol] <=> pantetheine [mitochondria]

1739. HMR_4729
   N-pantothenoylcysteine [cytosol] <=> N-pantothenoylcysteine [mitochondria]

1740. HMR_4754
   protoporphyrinogen IX [cytosol] => protoporphyrinogen IX [mitochondria]
   Genes: LOC112266591 or abcb6a or LOC112253915 or ENSOTSG00005044825

1741. HMR 4756 (HMR_4756)
   protoporphyrin [cytosol] <=> protoporphyrin [mitochondria]
   Genes: LOC112266591 or abcb6a or LOC112253915 or ENSOTSG00005044825

1742. HMR_4760
   heme [cytosol] <=> heme [mitochondria]
   Genes: LOC112266591 or abcb6a or LOC112253915 or ENSOTSG00005044825
   Evidence: PMID 17785948

1743. HMR_4843
   GDP [cytosol] + GTP [mitochondria] <=> GDP [mitochondria] + GTP [cytosol]
   Genes: ENSOTSG00005013455 or LOC112226240 or ENSOTSG00005016623 or ENSOTSG00005018406 or aldh3a2b or ENSOTSG00005018883 or ENSOTSG00005020216 or ENSOTSG00005020254 or ENSOTSG00005020757 or ENSOTSG00005020926 or LOC112247463 or aldh9a1b or ENSOTSG00005039202 or aldh3b4 or LOC112232681
   Evidence: PMID 11078702

1744. HMR_4850
   dUMP [mitochondria] => dUMP [cytosol]
   Evidence: PMID 12657464, 14519855, 16194150

1745. HMR_7859
   dUMP [cytosol] <=> dUMP [nucleus]

1746. HMR_4874
   NH3 [cytosol] <=> NH3 [mitochondria]
   Evidence: PMID 3888072

1747. HMR_4898
   O2 [cytosol] <=> O2 [mitochondria]

1748. HMR_4905
   ATP [cytosol] + Pi [mitochondria] => ATP [mitochondria] + Pi [cytosol]
   Evidence: PMID 8132483

1749. HMR_4914
   CoA [cytosol] <=> CoA [mitochondria]
   Genes: ENSOTSG00005015696 or ENSOTSG00005032742 or slc25a16 or LOC112250836
   Evidence: PMID 14598172, 19429682

1750. HMR_4922
   CO2 [cytosol] <=> CO2 [mitochondria]
   Evidence: PMID 3888072, 911815

1751. HMR_4951
   urea [cytosol] <=> urea [mitochondria]
   Genes: LOC112259171 or aqp10b or LOC112239259
   Evidence: PMID 10505683, 10747366, 11546670, 12571750, 12856182, 8514890, 9124577

1752. HMR_4979
   thymine [cytosol] => thymine [mitochondria]
   Evidence: PMID 12838422, 168203, 3728675, 8438778, 12006583, 14747464, 16595656, 17187757, 17279066, 6778226, 7479738, 7419607, 1260500

1753. HMR_4998
   dGMP [mitochondria] => dGMP [cytosol]

1754. HMR_8492
   dGMP [cytosol] <=> dGMP [lysosome]

1755. HMR_5014
   dihydrothymine [mitochondria] => dihydrothymine [cytosol]
   Evidence: PMID 1260500

1756. Transport of 5, 6-Dihydrothymine, Sodium Symport (56DTHMt), EC 3.1.1.4
   dihydrothymine [cytosol] + Na+ [cytosol] <=> Na+ [extracellular] + dihydrothymine [extracellular]

1757. Transport of 5, 6-Dihydrothymine, Diffusion (56DTHMtd), EC 3.1.1.4
   dihydrothymine [cytosol] <=> dihydrothymine [extracellular]

1758. HMR_5022
   NH4+ [cytosol] <=> NH4+ [mitochondria]
   Genes: LOC112229378 or ENSOTSG00005014510 or LOC112249239 or LOC112222958 or LOC112263746 or rhag or LOC112245352 or LOC112218707 or LOC112217424

1759. HMR_5036
   guanosine [mitochondria] => guanosine [cytosol]
   Genes: LOC112223213 or slc29a1a or LOC112255674 or ENSOTSG00005046383
   Evidence: PMID 12838422, 12006583, 14747464, 16595656, 17187757, 17279066, 7479738

1760. HMR_5037
   guanosine [cytosol] <=> guanosine [extracellular]
   Genes: LOC112223213 or ENSOTSG00005006998 or ENSOTSG00005010664 or slc29a1a or ENSOTSG00005013943 or ENSOTSG00005013944 or LOC112255674 or ENSOTSG00005029677 or ENSOTSG00005046383
   Evidence: PMID 12838422, 12006583, 14747464, 16595656, 17187757, 17279066, 7479738

1761. HMR_5129
   guanosine [extracellular] + Na+ [extracellular] => guanosine [cytosol] + Na+ [cytosol]
   Genes: LOC121838747 or slc28a1
   Evidence: PMID 12856181, 10772724

1762. HMR_7729
   guanosine [cytosol] <=> guanosine [lysosome]
   Genes: ENSOTSG00005004951

1763. Guanosine Transport in via Proton Symport Reversible (GSNt2r)
   guanosine [extracellular] + H+ [extracellular] <=> guanosine [cytosol] + H+ [cytosol]
   Genes: slc28a1

1764. HMR_6360
   guanosine [extracellular] + 2 Na+ [extracellular] => guanosine [cytosol] + 2 Na+ [cytosol]
   Genes: slc28a1
   Evidence: PMID 12856181

1765. HMR_5043
   Pi [cytosol] + H+ [inner mitochondria] => H+ [mitochondria] + Pi [mitochondria]
   Genes: LOC112218909 or LOC112214408 or LOC112216796
   Evidence: PMID 14598172, 18406340, 2670944, 8132483

1766. HMR_5222
   mitoApo-[ACP] [cytosol] => mitoApo-[ACP] [mitochondria]

1767. HMR_5223
   mitothioredoxin [cytosol] => mitothioredoxin [mitochondria]

1768. HMR_5225
   STAR [mitochondria] => STAR [cytosol]

1769. HMR_5224
   STAR [cytosol] => STAR [lysosome]

1770. HMR_5227
   apocytochrome-C [cytosol] <=> apocytochrome-C [mitochondria]

1771. HMR_5304
   dTMP [cytosol] <=> dTMP [mitochondria]
   Evidence: PMID 17124168

1772. HMR_5361
   propanoyl-CoA [cytosol] <=> propanoyl-CoA [mitochondria]

1773. HMR_6328
   ADP [cytosol] + ATP [mitochondria] <=> ADP [mitochondria] + ATP [cytosol]
   Genes: LOC112228151 or ENSOTSG00005014364 or ENSOTSG00005018337 or ENSOTSG00005037227
   Evidence: PMID 1459, 18406340, 8132483, 14598172

1774. HMR_6338
   ATP [mitochondria] + dATP [cytosol] => ATP [cytosol] + dATP [mitochondria]
   Genes: mif4gdb
   Evidence: PMID 14598172

1775. HMR_6339
   ATP [mitochondria] + dGTP [cytosol] => ATP [cytosol] + dGTP [mitochondria]
   Genes: mif4gdb
   Evidence: PMID 14598172

1776. HMR_6340
   ATP [mitochondria] + dUTP [cytosol] => ATP [cytosol] + dUTP [mitochondria]
   Genes: mif4gdb
   Evidence: PMID 14598172

1777. HMR_6341
   ADP [mitochondria] + dATP [cytosol] => ADP [cytosol] + dATP [mitochondria]
   Genes: mif4gdb
   Evidence: PMID 14598172

1778. HMR_6342
   ADP [mitochondria] + dGTP [cytosol] => ADP [cytosol] + dGTP [mitochondria]
   Genes: mif4gdb
   Evidence: PMID 14598172

1779. HMR_6343
   ADP [mitochondria] + dUTP [cytosol] => ADP [cytosol] + dUTP [mitochondria]
   Genes: mif4gdb
   Evidence: PMID 14598172

1780. HMR 6408 (HMR_6408)
   dihydrolipoamide [cytosol] + H+ [inner mitochondria] => dihydrolipoamide [mitochondria] + H+ [mitochondria]

1781. HMR_6438
   3-carboxy-alpha-chromanol [cytosol] <=> 3-carboxy-alpha-chromanol [mitochondria]

1782. HMR_6454
   gamma-carboxyethyl-hydroxychroman [mitochondria] => gamma-carboxyethyl-hydroxychroman [cytosol]

1783. HMR_6455
   5-carboxy-gamma-chromanol [mitochondria] + H+ [mitochondria] => 5-carboxy-gamma-chromanol [cytosol] + H+ [cytosol]

1784. HMR_6469
   13-carboxy-gamma-tocopherol [cytosol] => 13-carboxy-gamma-tocopherol [mitochondria]

1785. HMR_6513
   FAD [mitochondria] + FADH2 [cytosol] <=> FAD [cytosol] + FADH2 [mitochondria]

1786. HMR_6517
   hydrogen-cyanide [cytosol] <=> hydrogen-cyanide [mitochondria]

1787. HMR_6618
   thioredoxin [cytosol] + H+ [inner mitochondria] => H+ [mitochondria] + thioredoxin [mitochondria]

1788. HMR_6620
   oxidized thioredoxin [cytosol] + H+ [inner mitochondria] => H+ [mitochondria] + oxidized thioredoxin [mitochondria]

1789. HMR_6890
   4-hydroxybenzoate [cytosol] <=> 4-hydroxybenzoate [mitochondria]

1790. HMR_6902
   all-trans-decaprenyl-diphosphate [cytosol] <=> all-trans-decaprenyl-diphosphate [mitochondria]

1791. HMR_7638
   H+ [cytosol] => H+ [mitochondria]
   Genes: LOC112232054 or ENSOTSG00005009066 or LOC112257708 or ENSOTSG00005026083 or LOC121847702 or slc25a27 or ENSOTSG00005047432

1792. HMR_7708
   glyoxalate [cytosol] <=> glyoxalate [mitochondria]

1793. HMR 7757 (HMR_7757)
   succinyl-CoA [cytosol] + H+ [inner mitochondria] => H+ [mitochondria] + succinyl-CoA [mitochondria]
   Genes: LOC112225498 or LOC112240306

1794. HMR_7833
   ATP [mitochondria] + dTTP [cytosol] => ATP [cytosol] + dTTP [mitochondria]
   Genes: mif4gdb

1795. HMR_7834
   ADP [mitochondria] + dTTP [cytosol] => ADP [cytosol] + dTTP [mitochondria]
   Genes: mif4gdb

1796. HMR_7845
   ADP [mitochondria] + dCTP [cytosol] => ADP [cytosol] + dCTP [mitochondria]
   Genes: mif4gdb

1797. HMR_7846
   ATP [mitochondria] + dCTP [cytosol] => ATP [cytosol] + dCTP [mitochondria]
   Genes: mif4gdb

1798. HMR_7897
   ITP [cytosol] <=> ITP [mitochondria]

1799. HMR_7899
   dITP [cytosol] <=> dITP [mitochondria]

1800. HMR_7914
   10-formyl-THF-glu(5) [mitochondria] => 10-formyl-THF-glu(5) [cytosol]

1801. HMR_7915
   10-formyl-THF-glu(5) [cytosol] => 10-formyl-THF-glu(5) [lysosome]

1802. HMR_7917
   10-formyl-THF-glu(6) [mitochondria] => 10-formyl-THF-glu(6) [cytosol]

1803. HMR_7918
   10-formyl-THF-glu(6) [cytosol] => 10-formyl-THF-glu(6) [lysosome]

1804. HMR_7923
   10-formyl-THF-glu(7) [mitochondria] => 10-formyl-THF-glu(7) [cytosol]

1805. HMR_7924
   10-formyl-THF-glu(7) [cytosol] => 10-formyl-THF-glu(7) [lysosome]

1806. HMR_7995
   vitamin D2 [cytosol] <=> vitamin D2 [mitochondria]

1807. HMR_7998
   25-hydroxyvitamin D2 [cytosol] <=> 25-hydroxyvitamin D2 [mitochondria]

1808. HMR_8000
   (24R)-24,25-dihydroxycalciol [mitochondria] => (24R)-24,25-dihydroxycalciol [cytosol]

1809. HMR_8007
   (24R)-24,25-dihydroxycalciol [cytosol] => (24R)-24,25-dihydroxycalciol [extracellular]

1810. HMR_8001
   24R,25-dihyoxyvitamin D2 [mitochondria] => 24R,25-dihyoxyvitamin D2 [cytosol]

1811. HMR_8002
   24R,25-dihyoxyvitamin D2 [cytosol] => 24R,25-dihyoxyvitamin D2 [extracellular]

1812. HMR_8009
   calcidiol [cytosol] <=> calcidiol [mitochondria]

1813. HMR_8089
   L-3-amino-isobutanoate [mitochondria] => L-3-amino-isobutanoate [cytosol]
   Genes: LOC112238371

1814. HMR_8090
   L-3-amino-isobutanoate [cytosol] => L-3-amino-isobutanoate [extracellular]

1815. 3-Amino-Isobutyrate Transport, Sodium Symport (3AIBSYMPt)
   L-3-amino-isobutanoate [extracellular] + 2 Na+ [extracellular] <=> L-3-amino-isobutanoate [cytosol] + 2 Na+ [cytosol]
   Evidence: PMID 21501141, 15058382, 18195088

1816. 3-Amino-Isobutyrate Transport, Proton Symport (3AIBt1)
   H+ [extracellular] + L-3-amino-isobutanoate [extracellular] <=> H+ [cytosol] + L-3-amino-isobutanoate [cytosol]
   Evidence: PMID 21501141, 15058382, 18195088

1817. HMR_8120
   pentaglutamyl-folate(THF) [mitochondria] => pentaglutamyl-folate(THF) [cytosol]

1818. HMR_8119
   pentaglutamyl-folate(THF) [cytosol] => pentaglutamyl-folate(THF) [lysosome]

1819. HMR_8122
   hexaglutamyl-folate(DHF) [mitochondria] => hexaglutamyl-folate(DHF) [cytosol]

1820. HMR_8121
   hexaglutamyl-folate(DHF) [cytosol] => hexaglutamyl-folate(DHF) [lysosome]

1821. HMR_8124
   hexaglutamyl-folate(THF) [mitochondria] => hexaglutamyl-folate(THF) [cytosol]

1822. HMR_8123
   hexaglutamyl-folate(THF) [cytosol] => hexaglutamyl-folate(THF) [lysosome]

1823. HMR_8126
   heptaglutamyl-folate(DHF) [mitochondria] => heptaglutamyl-folate(DHF) [cytosol]

1824. HMR_8125
   heptaglutamyl-folate(DHF) [cytosol] => heptaglutamyl-folate(DHF) [lysosome]

1825. HMR_8128
   heptaglutamyl-folate(THF) [mitochondria] => heptaglutamyl-folate(THF) [cytosol]

1826. HMR_8127
   heptaglutamyl-folate(THF) [cytosol] => heptaglutamyl-folate(THF) [lysosome]

1827. HMR_8356
   acetaldehyde [cytosol] <=> acetaldehyde [mitochondria]

1828. HMR_8411
   O2- [cytosol] <=> O2- [mitochondria]

1829. HMR 8505 (HMR_8505)
   lactaldehyde [cytosol] <=> lactaldehyde [mitochondria]

1830. HMR 8510 (HMR_8510)
   (R)-S-lactoylglutathione [cytosol] <=> (R)-S-lactoylglutathione [mitochondria]

1831. HMR_8562
   indole-3-acetaldehyde [cytosol] <=> indole-3-acetaldehyde [mitochondria]

1832. HMR_8614
   cob(II)alamin [cytosol] => cob(II)alamin [mitochondria]
   Genes: LOC112236670

1833. HMR_8627
   N-acetyl-L-aspartate [mitochondria] => N-acetyl-L-aspartate [cytosol]

1834. Transport of N-Acetyl-L-Aspartate (NACASPt)
   3 Na+ [cytosol] + N-acetyl-L-aspartate [cytosol] <=> 3 Na+ [extracellular] + N-acetyl-L-aspartate [extracellular]
   Evidence: PMID 15836629

1835. HMR_8655
   calcitroic acid [mitochondria] => calcitroic acid [cytosol]

1836. HMR_8656
   calcitroic acid [cytosol] => calcitroic acid [extracellular]

1837. HMR_8680
   corticosterone [cytosol] <=> corticosterone [mitochondria]

1838. HMR 8776 (HMR_8776)
   hydroxypyruvate [cytosol] <=> hydroxypyruvate [mitochondria]

1839. HMR_8785
   imidazole-4-acetaldehyde [cytosol] <=> imidazole-4-acetaldehyde [mitochondria]

1840. HMR_8848
   thiocyanate [mitochondria] => thiocyanate [cytosol]

1841. HMR_6514
   thiocyanate [cytosol] <=> thiocyanate [extracellular]

1842. HMR_8890
   betaine [cytosol] <=> betaine [mitochondria]

1843. HMR 9174 (HMR_9174)
   itaconate [cytosol] <=> itaconate [mitochondria]

1844. HMR_9194
   agmatine [cytosol] <=> agmatine [mitochondria]

1845. HMR_9675
   glycolate [mitochondria] <=> glycolate [cytosol]

1846. HMR_7705
   glycolate [cytosol] => glycolate [peroxisome]

1847. Diffusion of Glycolate (GLYCLTtd)
   glycolate [cytosol] <=> glycolate [extracellular]

1848. HMR_9676
   indoleacetate [mitochondria] <=> indoleacetate [cytosol]

1849. Transport of Indole-3-Acetate (IND3ACt)
   indoleacetate [cytosol] <=> indoleacetate [extracellular]

1850. HMR_9677
   L-1-pyrroline-3-hydroxy-5-carboxylate [mitochondria] <=> L-1-pyrroline-3-hydroxy-5-carboxylate [cytosol]

1851. HMR_0707
   GO3P [peroxisome] => GO3P [cytosol]
   Evidence: PMID 11275267

1852. HMR 1135 (HMR_1135)
   20-COOH-LTB4 [cytosol] <=> 20-COOH-LTB4 [peroxisome]

1853. HMR_1144
   5-oxo-6-trans-LTB4 [cytosol] <=> 5-oxo-6-trans-LTB4 [peroxisome]

1854. HMR_1172
   3-oxo-10(R)-hydroxy-octadeca-(6E,8E,12Z)-trienoate [cytosol] <=> 3-oxo-10(R)-hydroxy-octadeca-(6E,8E,12Z)-trienoate [peroxisome]

1855. HMR_1188
   5-oxo-(6E)-12-epi-LTB4 [cytosol] <=> 5-oxo-(6E)-12-epi-LTB4 [peroxisome]

1856. HMR_1214
   3-oxo-10(S)-hydroxy-octadeca-(6E,8E,12Z)-trienoate [cytosol] <=> 3-oxo-10(S)-hydroxy-octadeca-(6E,8E,12Z)-trienoate [peroxisome]

1857. HMR 1242 (HMR_1242)
   20-COOH-10,11-dihydro-LTB4 [cytosol] <=> 20-COOH-10,11-dihydro-LTB4 [peroxisome]

1858. HMR_1268
   10,11-dihydro-LTB4-CoA [cytosol] => 10,11-dihydro-LTB4-CoA [peroxisome]

1859. HMR 1283 (HMR_1283)
   10,11-dihydro-12-epi-LTB4 [cytosol] <=> 10,11-dihydro-12-epi-LTB4 [peroxisome]

1860. HMR_1286
   leukotriene E4 [cytosol] => leukotriene E4 [peroxisome]

1861. HMR_1443
   (R)-mevalonate [cytosol] <=> (R)-mevalonate [peroxisome]
   Genes: LOC112221184 or LOC112222423 or ENSOTSG00005029749 or ENSOTSG00005030429
   Evidence: PMID 17180682

1862. HMR_2067
   estrone-2,3-quinone [cytosol] <=> estrone-2,3-quinone [peroxisome]

1863. HMR_2082
   estrone-3,4-quinone [cytosol] <=> estrone-3,4-quinone [peroxisome]

1864. HMR_2093
   17beta-estradiol-3,4-quinone [cytosol] <=> 17beta-estradiol-3,4-quinone [peroxisome]

1865. HMR_2104
   17beta-estradiol-2,3-quinone [cytosol] <=> 17beta-estradiol-2,3-quinone [peroxisome]

1866. HMR_2407
   (6Z,9Z,12Z,15Z,18Z)-tetracosapentaenoyl-CoA [cytosol] <=> (6Z,9Z,12Z,15Z,18Z)-tetracosapentaenoyl-CoA [peroxisome]
   Genes: abcd1

1867. HMR_2509
   (6Z,9Z,12Z,15Z,18Z,21Z)-tetracosahexaenoyl-CoA [cytosol] <=> (6Z,9Z,12Z,15Z,18Z,21Z)-tetracosahexaenoyl-CoA [peroxisome]
   Genes: abcd1

1868. HMR_2547
   5-oxo-EPE [cytosol] <=> 5-oxo-EPE [peroxisome]

1869. HMR_3008
   ATP [cytosol] + H2O [cytosol] + propanoyl-CoA [cytosol] => ADP [cytosol] + H+ [cytosol] + Pi [cytosol] + propanoyl-CoA [peroxisome]
   Genes: LOC112215276 or srpk3 or ENSOTSG00005006699 or ENSOTSG00005009146 or LOC112215235 or LOC112216372 or ENSOTSG00005010359 or bcap31 or slc6a8 or LOC112254366 or LOC112235440 or ENSOTSG00005032304 or LOC112221907 or ENSOTSG00005035749 or abcd1 or LOC112220027 or ENSOTSG00005045778 or LOC112221679 or LOC112221676
   Evidence: PMID 18619829

1870. HMR_5362
   propanoyl-CoA [cytosol] <=> propanoyl-CoA [peroxisome]

1871. HMR_3017
   (13Z)-eicosenoyl-CoA [cytosol] + ATP [cytosol] + H2O [cytosol] => (13Z)-eicosenoyl-CoA [peroxisome] + ADP [cytosol] + H+ [cytosol] + Pi [cytosol]
   Genes: LOC112215276 or srpk3 or ENSOTSG00005006699 or ENSOTSG00005009146 or LOC112215235 or LOC112216372 or ENSOTSG00005010359 or bcap31 or slc6a8 or LOC112254366 or LOC112235440 or ENSOTSG00005032304 or LOC112221907 or ENSOTSG00005035749 or abcd1 or LOC112220027 or ENSOTSG00005045778 or LOC112221679 or LOC112221676
   Evidence: PMID 18619829

1872. HMR 3018 (HMR_3018)
   tricosanoyl-CoA [cytosol] <=> tricosanoyl-CoA [peroxisome]
   Genes: abcd1

1873. HMR_3020
   (15Z)-tetracosenoyl-CoA [cytosol] => (15Z)-tetracosenoyl-CoA [peroxisome]
   Genes: abcd1

1874. HMR 3021 (HMR_3021)
   12,15,18,21-tetracosatetraenoyl-CoA [cytosol] <=> 12,15,18,21-tetracosatetraenoyl-CoA [peroxisome]
   Genes: abcd1

1875. HMR_3022
   hexacosanoyl-CoA [cytosol] <=> hexacosanoyl-CoA [peroxisome]
   Genes: abcd1
   Evidence: PMID 18757502

1876. HMR 3023 (HMR_3023)
   hexacosenoyl-CoA [cytosol] => hexacosenoyl-CoA [peroxisome]
   Genes: abcd1

1877. HMR_3024
   (9Z,12Z,15Z,18Z,21Z)-tetracosapentaenoyl-CoA [cytosol] <=> (9Z,12Z,15Z,18Z,21Z)-tetracosapentaenoyl-CoA [peroxisome]
   Genes: abcd1

1878. HMR_3025
   (9Z,12Z,15Z,18Z)-tetracosatetraenoyl-CoA [cytosol] <=> (9Z,12Z,15Z,18Z)-tetracosatetraenoyl-CoA [peroxisome]
   Genes: abcd1

1879. HMR_3473
   AMP [peroxisome] + ATP [cytosol] => AMP [cytosol] + ATP [peroxisome]
   Genes: slc25a17 or ENSOTSG00005044065
   Evidence: PMID 16756494, 9874197, 12445829, 14598172, 18406340, 9759482

1880. HMR_3947
   H2O2 [cytosol] <=> H2O2 [peroxisome]

1881. HMR_4469
   hydroxypyruvate [cytosol] <=> hydroxypyruvate [peroxisome]

1882. HMR_4890
   H2O [cytosol] <=> H2O [peroxisome]
   Evidence: PMID 3888072, 4684694

1883. HMR_4900
   O2 [cytosol] <=> O2 [peroxisome]

1884. HMR_4908
   ADP [cytosol] + ATP [peroxisome] <=> ADP [peroxisome] + ATP [cytosol]
   Genes: LOC112223391 or ENSOTSG00005016165 or ENSOTSG00005017534 or LOC112225946 or nme4 or ENSOTSG00005021081 or ak9 or ENSOTSG00005029591 or nme3 or nme2a or ENSOTSG00005030608 or LOC112258577 or ENSOTSG00005034244
   Evidence: PMID 1459, 18406340, 8132483, 14598172

1885. HMR_4915
   CoA [cytosol] <=> CoA [peroxisome]
   Evidence: PMID 14598172

1886. HMR_4924
   CO2 [cytosol] <=> CO2 [peroxisome]
   Evidence: PMID 3888072, 911815

1887. HMR_4945
   formyl-CoA [cytosol] <=> formyl-CoA [peroxisome]
   Evidence: PMID 11300510, 16171773, 18288723, 3768436, 911815

1888. HMR_5344
   H+ [cytosol] + Pi [cytosol] <=> H+ [peroxisome] + Pi [peroxisome]
   Evidence: PMID 8691743

1889. HMR_5346
   PPi [cytosol] <=> PPi [peroxisome]
   Evidence: PMID 3031070, 6253473

1890. HMR_5453
   Na+ [cytosol] <=> Na+ [peroxisome]

1891. HMR_6937
   spermidine [cytosol] <=> spermidine [peroxisome]

1892. HMR_7590
   acylglycerone-phosphate [cytosol] <=> acylglycerone-phosphate [peroxisome]

1893. HMR_7596
   alkyl-glycerone-3-phosphate [cytosol] <=> alkyl-glycerone-3-phosphate [peroxisome]

1894. HMR_7707
   glyoxalate [cytosol] <=> glyoxalate [peroxisome]

1895. HMR_7771
   NAD+ [peroxisome] => NAD+ [cytosol]

1896. HMR_7775
   NADH [cytosol] => NADH [peroxisome]

1897. HMR_7777
   NADP+ [peroxisome] => NADP+ [cytosol]

1898. HMR_7779
   NADPH [cytosol] => NADPH [peroxisome]

1899. HMR_7782
   ADP [cytosol] <=> ADP [peroxisome]

1900. HMR_7783
   AMP [cytosol] <=> AMP [peroxisome]

1901. HMR_7785
   ATP [cytosol] <=> ATP [peroxisome]

1902. HMR_7788
   FADH2 [cytosol] <=> FADH2 [peroxisome]

1903. HMR_7790
   FAD [cytosol] <=> FAD [peroxisome]

1904. HMR_8020
   1-piperideine-6-carboxylate [cytosol] <=> 1-piperideine-6-carboxylate [peroxisome]

1905. HMR_8359
   acetaldehyde [cytosol] <=> acetaldehyde [peroxisome]

1906. HMR_8414
   O2- [cytosol] <=> O2- [peroxisome]

1907. HMR_8756
   ethanol [cytosol] <=> ethanol [peroxisome]

1908. HMR_8860
   urate [peroxisome] => urate [cytosol]

1909. HMR_8926
   NH3 [cytosol] <=> NH3 [peroxisome]

1910. HMR_9181
   D-arginine [cytosol] <=> D-arginine [peroxisome]

1911. Oxaloacetate transport, glycosomal (HMR_9680)
   OAA [peroxisome] <=> OAA [cytosol]

1912. Transport of Oxaloacetate, Proton Symport (OAAt), EC 5.3.2.2
   H+ [cytosol] + OAA [cytosol] <=> H+ [extracellular] + OAA [extracellular]
   Evidence: PMID 10722937

1913. HMR_9017
   NADPH [cytosol] => NADPH [nucleus]

1914. HMR_1089
   leukotriene E4 [cytosol] <=> leukotriene E4 [nucleus]

1915. HMR_1090
   acetyl-CoA [cytosol] <=> acetyl-CoA [nucleus]

1916. HMR 1095 (HMR_1095)
   H+ [cytosol] <=> H+ [nucleus]

1917. HMR_4274
   deamido-NAD [cytosol] <=> deamido-NAD [nucleus]

1918. HMR_4277
   NH3 [cytosol] <=> NH3 [nucleus]

1919. HMR_4535
   CMP-N-acetylneuraminate [cytosol] <=> CMP-N-acetylneuraminate [nucleus]
   Genes: LOC112217496 or LOC112250030

1920. HMR_4538
   4alpha-hydroxytetrahydrobiopterin [cytosol] <=> 4alpha-hydroxytetrahydrobiopterin [nucleus]

1921. HMR_4893
   H2O [cytosol] <=> H2O [nucleus]

1922. HMR_4904
   O2 [cytosol] <=> O2 [nucleus]

1923. HMR_4916
   CoA [cytosol] <=> CoA [nucleus]
   Evidence: PMID 14598172

1924. HMR_5422
   PPi [cytosol] <=> PPi [nucleus]

1925. HMR_5423
   CTP [cytosol] <=> CTP [nucleus]

1926. HMR 6617 (HMR_6617)
   thioredoxin [cytosol] <=> thioredoxin [nucleus]

1927. HMR 6619 (HMR_6619)
   oxidized thioredoxin [cytosol] <=> oxidized thioredoxin [nucleus]

1928. HMR_7653
   5-pp-inspP5 [cytosol] <=> 5-pp-inspP5 [nucleus]

1929. HMR_7664
   biocytin [cytosol] <=> biocytin [nucleus]

1930. HMR_7712
   AMP [cytosol] <=> AMP [nucleus]

1931. HMR_7763
   H2O2 [cytosol] <=> H2O2 [nucleus]

1932. HMR_7764
   Pi [cytosol] <=> Pi [nucleus]

1933. HMR_7765
   SAM [cytosol] <=> SAM [nucleus]

1934. HMR_7767
   SAH [cytosol] <=> SAH [nucleus]

1935. HMR_7773
   NAD+ [cytosol] <=> NAD+ [nucleus]

1936. HMR_7786
   ATP [cytosol] <=> ATP [nucleus]

1937. HMR_7792
   GTP [cytosol] <=> GTP [nucleus]

1938. HMR_7795
   ITP [cytosol] <=> ITP [nucleus]

1939. HMR_7796
   UTP [cytosol] <=> UTP [nucleus]
   Genes: ((ENSOTSG00005036977 or ENSOTSG00005037698 or LOC112265245) and (ENSOTSG00005005034 or LOC112214202) and (ENSOTSG00005029551 or LOC112257798) and (LOC112217547 or LOC112250096) and nup160) or nup35 or nup88 or LOC112264372 or LOC112227654 or LOC112240017 or LOC112229466 or LOC112224848 or ENSOTSG00005010701 or LOC112218524 or LOC121841205 or ENSOTSG00005021200 or LOC112229184 or ENSOTSG00005023091 or nup188 or LOC112257275 or LOC112252338 or nup205 or ENSOTSG00005032997 or LOC112250225 or ENSOTSG00005034331 or ENSOTSG00005035051 or nup54 or LOC112237657 or ENSOTSG00005039628 or LOC112247785 or LOC112234886 or nup155 or LOC112225672 or ENSOTSG00005047691

1940. HMR_7855
   dITP [cytosol] <=> dITP [nucleus]

1941. HMR_7857
   dTTP [cytosol] <=> dTTP [nucleus]

1942. HMR_7860
   dCTP [cytosol] <=> dCTP [nucleus]

1943. HMR_7861
   dATP [cytosol] <=> dATP [nucleus]

1944. HMR_7862
   dGTP [cytosol] <=> dGTP [nucleus]

1945. HMR_7877
   dIDP [cytosol] <=> dIDP [nucleus]

1946. HMR_8028
   [protein]-N6,N6,N6-trimethyl-L-lysine [nucleus] => [protein]-N6,N6,N6-trimethyl-L-lysine [endoplasmic reticulum]

1947. HMR_8082
   cGMP [cytosol] <=> cGMP [nucleus]

1948. HMR_8412
   O2- [cytosol] <=> O2- [nucleus]

1949. HMR_8639
   DNA [cytosol] <=> DNA [nucleus]
   Genes: (ENSOTSG00005021597 or LOC112227065 or LOC112249318 or ENSOTSG00005033935) and (ENSOTSG00005005034 or LOC112214202) and (ENSOTSG00005017687 or seh1l) and (ENSOTSG00005029551 or LOC112257798) and (LOC112222150 or aaas) and (LOC112215820 or ENSOTSG00005024121 or LOC112222129) and (LOC112218524 or LOC112252338) and (nup88 or ENSOTSG00005032997) and (LOC112257275 or nup155) and (LOC112217547 or LOC112250096) and (LOC112264372 or LOC112229466) and (ahctf1 or LOC112262006) and (ENSOTSG00005023091 or ENSOTSG00005034331) and (LOC112229184 or LOC112247785) and (LOC112227654 or LOC112237657) and (LOC112240017 or LOC112224848 or ENSOTSG00005010701) and (nup205 or ENSOTSG00005035051) and (ENSOTSG00005005872 or ENSOTSG00005041216) and (ENSOTSG00005002355 or LOC112255078) and (ddx19b or ddx19a or LOC112221808 or LOC112254153) and (nup35 or LOC112225672) and (LOC112250225 or ENSOTSG00005047691) and (ENSOTSG00005036977 or ENSOTSG00005037698 or LOC112265245) and nup188 and nup160 and nup54 and gle1

1950. HMR_8789
   nicotinamide D-ribonucleotide [cytosol] <=> nicotinamide D-ribonucleotide [nucleus]

1951. HMR_8837
   phosphatidylinositol-4,5-bisphosphate [cytosol] <=> phosphatidylinositol-4,5-bisphosphate [nucleus]

1952. HMR_8838
   1-phosphatidyl-1D-myo-inositol-4-phosphate [cytosol] <=> 1-phosphatidyl-1D-myo-inositol-4-phosphate [nucleus]

1953. HMR_8839
   1D-myo-inositol-1,3,4,5,6-pentakisphosphate [cytosol] <=> 1D-myo-inositol-1,3,4,5,6-pentakisphosphate [nucleus]

1954. HMR_8840
   1D-myo-inositol-1,3,4,6-tetrakisphosphate [cytosol] <=> 1D-myo-inositol-1,3,4,6-tetrakisphosphate [nucleus]

1955. HMR_8841
   1D-myo-inositol-1,4-bisphosphate [cytosol] <=> 1D-myo-inositol-1,4-bisphosphate [nucleus]

1956. HMR_8842
   inositol-1-phosphate [cytosol] <=> inositol-1-phosphate [nucleus]

1957. HMR_8843
   myo-inositol-hexakisphosphate [cytosol] <=> myo-inositol-hexakisphosphate [nucleus]

1958. HMR_8844
   1D-myo-inositol-bisdiphosphate-tetrakisphosphate [cytosol] <=> 1D-myo-inositol-bisdiphosphate-tetrakisphosphate [nucleus]

1959. HMR_8845
   triphosphate [cytosol] <=> triphosphate [nucleus]

1960. HMR_8909
   IDP [cytosol] <=> IDP [nucleus]

1961. HMR_9673
   tetrahydrobiopterin [nucleus] <=> tetrahydrobiopterin [cytosol]

1962. Transport of 5,6,7,8-Tetrahydrobiopterin (THBPTt)
   tetrahydrobiopterin [cytosol] <=> tetrahydrobiopterin [extracellular]
   Evidence: PMID 24870542

1963. HMR 9674 (HMR_9674)
   1,2-diacylglycerol-LD-TAG pool [nucleus] => 1,2-diacylglycerol-LD-TAG pool [cytosol]

1964. Diacylglycerol Transport (DAGt), EC 2.7.1.107
   1,2-diacylglycerol-LD-TAG pool [extracellular] <=> 1,2-diacylglycerol-LD-TAG pool [cytosol]

1965. HMR_8638
   se-adenosylselenomethionine [cytosol] <=> se-adenosylselenomethionine [nucleus]

1966. HMR_8642
   se-adenosyl-L-selenohomocysteine [cytosol] <=> se-adenosyl-L-selenohomocysteine [nucleus]

1967. HMR_4314
   D-glucitol [cytosol] <=> D-glucitol [lysosome]
   Genes: copb1 or ENSOTSG00005005339 or LOC112226726 or arcn1a or ENSOTSG00005016443 or ENSOTSG00005016465 or LOC112235133 or LOC112244681 or copb2 or copg2 or ENSOTSG00005030277 or cope or LOC112266733 or LOC112260733 or LOC112260331

1968. HMR_9016
   NADPH [cytosol] => NADPH [lysosome]

1969. HMR_9018
   ADP [cytosol] => ADP [lysosome]

1970. HMR_0791
   D-galactosyl-N-acylsphingosine [cytosol] <=> D-galactosyl-N-acylsphingosine [lysosome]

1971. HMR_0796
   SM pool [cytosol] <=> SM pool [lysosome]

1972. HMR 5249 (HMR_5249)
   SM pool [lysosome] => SM pool [endoplasmic reticulum]

1973. HMR 0771 (HMR_0771)
   SM pool [cytosol] <=> SM pool [endoplasmic reticulum]

1974. HMR_0798
   sphingosine [cytosol] <=> sphingosine [lysosome]

1975. HMR_0802
   globotriaosylceramide [cytosol] <=> globotriaosylceramide [lysosome]

1976. HMR 0831 (HMR_0831)
   GM1 [cytosol] <=> GM1 [lysosome]

1977. HMR 0913 (HMR_0913)
   psychosine [cytosol] <=> psychosine [lysosome]

1978. HMR_0929
   PAPS [cytosol] <=> PAPS [lysosome]

1979. HMR_2040
   estrone [cytosol] <=> estrone [lysosome]

1980. HMR 2087 (HMR_2087)
   4-hydroxy-17beta-estradiol [cytosol] <=> 4-hydroxy-17beta-estradiol [lysosome]

1981. HMR 2090 (HMR_2090)
   17beta-estradiol-3,4-semiquinone [cytosol] <=> 17beta-estradiol-3,4-semiquinone [lysosome]

1982. HMR_2101
   17beta-estradiol-2,3-semiquinone [cytosol] <=> 17beta-estradiol-2,3-semiquinone [lysosome]

1983. HMR_3987
   chitobiose [extracellular] => chitobiose [lysosome]
   Evidence: PMID 17267599

1984. HMR_4887
   H2O [cytosol] => H2O [lysosome]
   Evidence: PMID 3888072, 4684694

1985. HMR_4903
   O2 [cytosol] <=> O2 [lysosome]

1986. HMR_4907
   ADP [lysosome] + ATP [cytosol] => ADP [cytosol] + ATP [lysosome]
   Genes: LOC112223391 or ENSOTSG00005016165 or ENSOTSG00005017534 or LOC112225946 or nme4 or ENSOTSG00005021081 or ak9 or ENSOTSG00005029591 or nme3 or nme2a or ENSOTSG00005030608 or LOC112258577 or ENSOTSG00005034244
   Evidence: PMID 1459, 18406340, 8132483, 14598172

1987. HMR_4962
   N-acetylglucosamine [lysosome] => N-acetylglucosamine [cytosol]
   Evidence: PMID 3988731, 6706970, 7050120

1988. HMR_4960
   N-acetylglucosamine [cytosol] <=> N-acetylglucosamine [endoplasmic reticulum]
   Evidence: PMID 3988731, 6706970, 7050120

1989. HMR_4961
   N-acetylglucosamine [lysosome] <=> N-acetylglucosamine [endoplasmic reticulum]
   Evidence: PMID 3988731, 6706970, 7050120

1990. HMR_5047
   Pi [lysosome] => Pi [cytosol]
   Genes: mif4gdb
   Evidence: PMID 8691743

1991. HMR_5048
   arginine [lysosome] => arginine [cytosol]
   Genes: ENSOTSG00005014384
   Evidence: PMID 17466261, 7718542, 10049700, 10072483, 10391915, 10574970, 11004451, 11311135, 11389679, 11557028, 11564694, 11742812, 11827462, 12117417, 12824232, 14574404, 14770310, 7690540, 9751058, 9759917, 12883891, 16288981, 1904693, 4424190, 6432599, 9868191, 15465786, 16082501

1992. HMR_5049
   asparagine [lysosome] => asparagine [cytosol]
   Genes: ENSOTSG00005014384
   Evidence: PMID 11452978

1993. HMR_5050
   aspartate [lysosome] => aspartate [cytosol]
   Genes: ENSOTSG00005014384

1994. HMR_5051
   cysteine [lysosome] => cysteine [cytosol]
   Genes: ENSOTSG00005014384
   Evidence: PMID 911815

1995. HMR_5052
   glutamine [lysosome] => glutamine [cytosol]
   Genes: ENSOTSG00005014384
   Evidence: PMID 11311135, 11742806, 15280038, 16785209, 9829974

1996. HMR_5053
   glycine [lysosome] => glycine [cytosol]
   Genes: ENSOTSG00005014384
   Evidence: PMID 16171773, 911815

1997. HMR_5054
   histidine [lysosome] => histidine [cytosol]
   Genes: ENSOTSG00005014384
   Evidence: PMID 14770310, 11004451, 15465786, 16082501, 17466261, 7718542, 10049700, 10072483, 10391915, 10574970, 11311135, 11389679, 11557028, 11564694, 11742812, 11827462, 12117417, 12824232, 14574404, 7690540, 9751058, 9759917, 12883891, 16288981, 1904693, 4424190, 6432599, 9868191

1998. HMR_5055
   leucine [lysosome] => leucine [cytosol]
   Genes: ENSOTSG00005014384
   Evidence: PMID 911815, 12930836, 16288981

1999. HMR_5056
   lysine [lysosome] => lysine [cytosol]
   Genes: ENSOTSG00005014384
   Evidence: PMID 17466261, 7718542, 10049700, 10072483, 10391915, 10574970, 11004451, 11311135, 11389679, 11557028, 11564694, 11742812, 11827462, 12117417, 12824232, 14574404, 14770310, 7690540, 9751058, 9759917, 12883891, 16288981, 1904693, 4424190, 6432599, 9868191, 15465786, 16082501

2000. HMR_5057
   methionine [lysosome] => methionine [cytosol]
   Genes: ENSOTSG00005014384
   Evidence: PMID 12930836, 16288981, 911815, 10049700, 10574970, 11389679, 11557028, 11564694, 12824232, 14574404

2001. HMR_5058
   phenylalanine [lysosome] => phenylalanine [cytosol]
   Genes: ENSOTSG00005014384
   Evidence: PMID 10049700, 10574970, 11389679, 11557028, 11564694, 12824232, 14574404

2002. HMR_5059
   proline [lysosome] => proline [cytosol]
   Genes: ENSOTSG00005014384
   Evidence: PMID 11004451, 911815

2003. HMR_5060
   serine [lysosome] => serine [cytosol]
   Genes: ENSOTSG00005014384
   Evidence: PMID 11004451, 911815

2004. HMR_5061
   tryptophan [lysosome] => tryptophan [cytosol]
   Genes: ENSOTSG00005014384

2005. HMR_5062
   tyrosine [lysosome] => tyrosine [cytosol]
   Genes: ENSOTSG00005014384
   Evidence: PMID 12930836, 16288981, 911815, 10049700, 10574970, 11389679, 11557028, 11564694, 12824232, 14574404

2006. HMR_5063
   valine [lysosome] => valine [cytosol]
   Genes: ENSOTSG00005014384

2007. HMR_5064
   alanine [lysosome] => alanine [cytosol]
   Genes: ENSOTSG00005014384
   Evidence: PMID 4684694, 911815

2008. HMR_5065
   isoleucine [lysosome] => isoleucine [cytosol]
   Genes: ENSOTSG00005014384
   Evidence: PMID 11004451, 11078698, 11311135, 11742806, 16785209, 911815

2009. HMR_5066
   threonine [lysosome] => threonine [cytosol]
   Genes: ENSOTSG00005014384
   Evidence: PMID 911815

2010. HMR_5067
   glutamate [lysosome] => glutamate [cytosol]
   Genes: ENSOTSG00005014384

2011. HMR_5226
   GM2A [cytosol] => GM2A [lysosome]

2012. HMR_5228
   apocytochrome-C [cytosol] => apocytochrome-C [lysosome]

2013. HMR_5230
   LPL [cytosol] => LPL [lysosome]

2014. HMR 7199 (HMR_7199)
   [protein]-L-serine [cytosol] <=> [protein]-L-serine [lysosome]

2015. HMR 7198 (HMR_7198)
   [protein]-L-serine [lysosome] <=> [protein]-L-serine [endoplasmic reticulum]

2016. HMR 7432 (HMR_7432)
   [protein]-L-serine [Golgi apparatus] <=> [protein]-L-serine [lysosome]

2017. HMR_7252
   D-xylose [lysosome] => D-xylose [cytosol]

2018. HMR_8867
   D-xylose [cytosol] <=> D-xylose [extracellular]
   Genes: ENSOTSG00005004118 or slc2a3b or slc2a9l1 or slc2a11l or ENSOTSG00005038588 or LOC112247814

2019. HMR_7283
   [protein]-L-asparagine [cytosol] <=> [protein]-L-asparagine [lysosome]

2020. HMR_7284
   [protein]-L-asparagine [lysosome] <=> [protein]-L-asparagine [endoplasmic reticulum]

2021. HMR_7430
   mannose [lysosome] => mannose [cytosol]

2022. HMR_4973
   mannose [cytosol] <=> mannose [extracellular]
   Genes: ENSOTSG00005001022 or ENSOTSG00005004118 or ENSOTSG00005023722 or slc2a3b or slc2a9l1 or slc2a11l or ENSOTSG00005038588 or LOC112239991 or LOC112222070 or ENSOTSG00005041228 or LOC112218847 or LOC112247814
   Evidence: PMID 12750891

2023. HMR_4975
   mannose [extracellular] + Na+ [extracellular] => mannose [cytosol] + Na+ [cytosol]
   Genes: slc5a9

2024. HMR_7470
   UDP-N-acetyl-D-galactosamine [cytosol] <=> UDP-N-acetyl-D-galactosamine [lysosome]

2025. HMR_7710
   adenine [cytosol] <=> adenine [lysosome]
   Genes: ENSOTSG00005004951

2026. HMR 7711 (HMR_7711)
   AMP [cytosol] <=> AMP [lysosome]

2027. HMR 7720 (HMR_7720)
   CMP [cytosol] <=> CMP [lysosome]

2028. HMR 7724 (HMR_7724)
   dTMP [cytosol] <=> dTMP [lysosome]

2029. HMR_7730
   CoA [cytosol] <=> CoA [lysosome]

2030. HMR_7732
   dephospho-CoA [cytosol] <=> dephospho-CoA [lysosome]

2031. HMR_7762
   H2O2 [cytosol] <=> H2O2 [lysosome]

2032. HMR_7799
   ATP [cytosol] + 3 H+ [cytosol] + H2O [cytosol] => ADP [cytosol] + 4 H+ [lysosome] + Pi [cytosol]
   Genes: LOC112260194 or LOC112256145 or ENSOTSG00005003877 or LOC112220837 or ENSOTSG00005007090 or tcirg1a or ENSOTSG00005009413 or ENSOTSG00005010467 or LOC112261368 or ENSOTSG00005018705 or LOC112248516 or ENSOTSG00005021675 or LOC112227379 or LOC112216311 or ENSOTSG00005024592 or LOC112225992 or LOC112219419 or ENSOTSG00005029627 or LOC112248517 or LOC112230623 or ENSOTSG00005034295 or LOC112231102 or si:ch73-173p19.2 or LOC112224080 or LOC112221775 or LOC112223786 or atp6v1h or LOC112258662 or ENSOTSG00005047238

2033. HMR_7907
   de-Fuc form of PA6 [extracellular] => de-Fuc form of PA6 [lysosome]

2034. HMR_7927
   10-formyl-THF [cytosol] <=> 10-formyl-THF [lysosome]

2035. HMR_8118
   pentaglutamyl-folate(DHF) [cytosol] => pentaglutamyl-folate(DHF) [lysosome]

2036. HMR_8131
   dihydrofolate [cytosol] <=> dihydrofolate [lysosome]

2037. HMR_8196
   beta-GalNAc-globoside [cytosol] <=> beta-GalNAc-globoside [lysosome]

2038. HMR_8200
   alpha-GalNAc-globoside [cytosol] <=> alpha-GalNAc-globoside [lysosome]

2039. HMR_8203
   globoside [cytosol] <=> globoside [lysosome]

2040. HMR_8208
   sulfatide galactocerebroside [cytosol] <=> sulfatide galactocerebroside [lysosome]

2041. HMR_8216
   digalactosylceramide [cytosol] <=> digalactosylceramide [lysosome]

2042. HMR_8370
   N-acetylgalactosamine [lysosome] => N-acetylgalactosamine [cytosol]

2043. HMR_8193
   N-acetylgalactosamine [cytosol] <=> N-acetylgalactosamine [Golgi apparatus]

2044. N-Acetylgalactosamine Export (ACGALtr)
   N-acetylgalactosamine [cytosol] => N-acetylgalactosamine [extracellular]
   Evidence: PMID 25901891

2045. HMR_8491
   dAMP [cytosol] <=> dAMP [lysosome]

2046. HMR 8588 (HMR_8588)
   maltose [cytosol] <=> maltose [lysosome]

2047. HMR 8590 (HMR_8590)
   maltotriose [cytosol] <=> maltotriose [lysosome]

2048. HMR_8753
   methanol [cytosol] <=> methanol [lysosome]

2049. HMR_8765
   galactose [lysosome] => galactose [cytosol]

2050. HMR_4858
   galactose [cytosol] <=> galactose [extracellular]
   Genes: ENSOTSG00005001022 or ENSOTSG00005004118 or LOC112263125 or ENSOTSG00005015874 or ENSOTSG00005023722 or slc2a3b or slc2a9l1 or LOC112232817 or slc2a11l or ENSOTSG00005038588 or LOC112239991 or LOC112222070 or ENSOTSG00005041228 or LOC112218847 or LOC112247814 or LOC112267363
   Evidence: PMID 11780753, 11882499, 12750891, 16669350, 1701966, 3399500

2051. HMR_8876
   galactose [extracellular] + Na+ [extracellular] => galactose [cytosol] + Na+ [cytosol]
   Genes: slc5a9

2052. D-Galactose Transport via Proton Symport (GALt2_2), EC 2.4.1.92
   galactose [extracellular] + 2 H+ [extracellular] <=> galactose [cytosol] + 2 H+ [cytosol]
   Genes: slc5a1 or LOC112231072
   Evidence: PMID 11024018, 11034615, 12748858, 2490366, 8063771